4-amino-4-deoxy-alpha-L-arabinose undecaprenyl phosphate biosynthesis in Pseudomonas frederiksbergensis

Class: Glycolipid biosynthesis. Proteins placed by automatic annotation (unreviewed entries).

Sub-pathway: 4-amino-4-deoxy-alpha-L-arabinose undecaprenyl phosphate from UDP-4-deoxy-4-formamido-beta-L-arabinose and undecaprenyl phosphate
Step 1 of 2: undecaprenyl-phosphate 4-deoxy-4-formamido-L-arabinose transferase (EC 2.4.2.53). Genes: arnC (BLL42_00460, A0A1J0EDV6), arnC (BK666_03285, A0A423KH39)
  UDP-4-deoxy-4-formamido-beta-L-arabinose + di-trans,octa-cis-undecaprenyl phosphate = 4-deoxy-4-formamido-alpha-L-arabinopyranosyl di-trans,octa-cis-undecaprenyl phosphate + UDP [RHEA:27722]
Step 2 of 2: 4-deoxy-4-formamido-L-arabinose-phosphoundecaprenol deformylase (EC 3.5.1.n3). Genes: arnD (BLL42_00470, A0A1J0EE66), arnD (BK666_03275, A0A423KH44)
  4-deoxy-4-formamido-alpha-L-arabinopyranosyl di-trans,octa-cis-undecaprenyl phosphate + H2O = 4-amino-4-deoxy-alpha-L-arabinopyranosyl di-trans,octa-cis-undecaprenyl phosphate + formate [RHEA:27734]
